Organism: Candidatus Kinetoplastidibacterium blastocrithidiae TCC012E. Proteins placed by automatic annotation (unreviewed entries).

Sub-pathway: dimethylallyl diphosphate from (2E)-4-hydroxy-3-methylbutenyl diphosphate
Step 1 of 1: 4-hydroxy-3-methylbut-2-enyl diphosphate reductase (EC 1.17.7.4). Genes: ispH (BCUE_0673, M1LWD9)
  dimethylallyl diphosphate + 2 oxidized [2Fe-2S]-[ferredoxin] + H2O = (2E)-4-hydroxy-3-methylbut-2-enyl diphosphate + 2 reduced [2Fe-2S]-[ferredoxin] + 2 H(+) [RHEA:24825]
  isopentenyl diphosphate + 2 oxidized [2Fe-2S]-[ferredoxin] + H2O = (2E)-4-hydroxy-3-methylbut-2-enyl diphosphate + 2 reduced [2Fe-2S]-[ferredoxin] + 2 H(+) [RHEA:24488]

Pathway: dimethylallyl diphosphate biosynthesis (isoprenoid biosynthesis) in Candidatus Kinetoplastidibacterium blastocrithidiae TCC012E.
